Pentose phosphate pathway in Roseovarius atlanticus

Class: Carbohydrate degradation. Proteins placed by automatic annotation (unreviewed entries).

Sub-pathway: D-ribose 5-phosphate from D-ribulose 5-phosphate (non-oxidative stage)
Step 1 of 1: ribose-5-phosphate isomerase (EC 5.3.1.6). Genes: rpiA (XM53_06015, A0A0T5NXN6)
  aldehydo-D-ribose 5-phosphate = D-ribulose 5-phosphate [RHEA:14657]

Sub-pathway: D-glyceraldehyde 3-phosphate and beta-D-fructose 6-phosphate from D-ribose 5-phosphate and D-xylulose 5-phosphate (non-oxidative stage)
Step 2 of 3: transaldolase (EC 2.2.1.2). Genes: tal (XM53_08480, A0A0T5NW57)
  D-sedoheptulose 7-phosphate + D-glyceraldehyde 3-phosphate = D-erythrose 4-phosphate + beta-D-fructose 6-phosphate [RHEA:17053]

Sub-pathway: D-ribulose 5-phosphate from D-glucose 6-phosphate (oxidative stage)
Step 1 of 3: glucose-6-phosphate dehydrogenase (NADP(+)) (EC 1.1.1.49); glucose-6-phosphate dehydrogenase [NAD(P)(+)] (EC 1.1.1.363). Genes: zwf (XM53_01395, A0A0T5NZW9)
  D-glucose 6-phosphate + NADP(+) = 6-phospho-D-glucono-1,5-lactone + NADPH + H(+) [RHEA:15841]
Step 2 of 3: 6-phosphogluconolactonase (EC 3.1.1.31). Genes: pgl (XM53_01390, A0A0T5NZU8)
  6-phospho-D-glucono-1,5-lactone + H2O = 6-phospho-D-gluconate + H(+) [RHEA:12556]
Step 3 of 3: phosphogluconate dehydrogenase (NADP(+)-dependent, decarboxylating) (EC 1.1.1.44). Genes: XM53_07560 (A0A0T5NVR0)
  6-phospho-D-gluconate + NADP(+) = D-ribulose 5-phosphate + CO2 + NADPH [RHEA:10116]
